Organism: Woeseia oceani. Proteins placed by automatic annotation (unreviewed entries).

Sub-pathway: glutaryl-CoA from L-lysine
Step 6 of 6: dihydrolipoyllysine-residue succinyltransferase (EC 2.3.1.61). Genes: BA177_08760 (A0A193LFG8)
  N(6)-[(R)-dihydrolipoyl]-L-lysyl-[protein] + succinyl-CoA = N(6)-[(R)-S(8)-succinyldihydrolipoyl]-L-lysyl-[protein] + CoA [RHEA:15213]

Pathway: L-lysine degradation via saccharopine pathway (amino-acid degradation) in Woeseia oceani.
